Organism: Asparagus officinalis
Source: MapMan bin assignment (PLAZA 5.0)

Genes assigned to this bin (1):
- evm.TU.AsparagusV1_05.2485.V1.1

MapMan bin: RNA biosynthesis > organelle machinery > RNA polymerase activities > plastid-encoded RNA polymerase (PEP) complex > regulatory co-factor components > component TAC9
Identifier: 15.6.1.2.3.3
Parent bin: RNA biosynthesis > organelle machinery > RNA polymerase activities > plastid-encoded RNA polymerase (PEP) complex > regulatory co-factor components
